Aromatic Compound degradation in Acidovorax avenae subsp avenae ATCC 19860
Subsystem of EMBL GEMs Acidovorax avenae subsp avenae ATCC 19860, a genome-scale metabolic model of Acidovorax avenae subsp avenae ATCC 19860. It holds 8 reactions and 7 genes.
The model file names no subsystems; reactions are grouped by the subsystem or pathway that their identifiers have in BiGG, VMH, KEGG or MetaCyc, so a group may be only a fragment of its pathway.

1. Benzoylsuccinyl-CoA thiolase (BSCT)
   CoA + 4 H+ + O-Succinylbenzoyl-CoA ⇌ Succinyl-CoA + Benzoyl-CoA  (cytosol)

2. Succinyl:benzoate CoA transferase (SUCBZT1)
   4 H+ + Succinyl-CoA + Benzoate ⇌ Succinate + Benzoyl-CoA  (cytosol)
   Genes: WP_013594849.1

3. Succinyl:4-hydroxybenzoate CoA transferase (SUCBZT2)
   4-Hydroxybenzoate + Succinyl-CoA ⇌ Succinate + 4 hydroxybenoyl CoA  (cytosol)
   Genes: WP_013594849.1

4. 4-hydroxybenzoylCoA reducatse (4HBZR)
   6 H+ + 4 hydroxybenoyl CoA + Ferredoxin (reduced form 4:2) → H2O + Benzoyl-CoA + Ferredoxin (oxidized form 4:2)  (cytosol)
   Genes: WP_013596192.1 and WP_013596198.1 and WP_013596278.1

5. Benzaldehyde dehydrogenase (BZDH), EC 1.2.1.29
   H2O + NAD+ + Benzaldehyde → 2 H+ + NADH + Benzoate  (cytosol)
   Genes: WP_013594357.1 or WP_013594552.1

6. Benzoate CoA ligase (BCOALIG), EC 6.2.1.25
   ATP + CoA + 4 H+ + Benzoate → AMP + Diphosphate + Benzoyl-CoA  (cytosol)
   Genes: WP_013594506.1

7. VNDH 2 (VNDH_2), EC 1.2.1.64
   H2O + NAD+ + 4-Hydroxybenzaldehyde → 4-Hydroxybenzoate + 2 H+ + NADH  (cytosol)
   Genes: WP_013594552.1

8. 4-hydroxybenzoate--coenzyme A ligase (BCOALIG2), EC 6.2.1.27
   4-Hydroxybenzoate + ATP + CoA → AMP + Diphosphate + 4 hydroxybenoyl CoA  (cytosol)
   Genes: WP_013594506.1

Genes: WP_013596192.1, WP_013596198.1, WP_013596278.1, WP_013594506.1, WP_013594357.1, WP_013594552.1, WP_013594849.1